Organism: Glycine max
Source: MapMan bin assignment (PLAZA 5.0)

Genes assigned to this bin (7):
- Glyma.11G055400
- Glyma.14G083600
- LOC100795779 (uncharacterized LOC100795779)
- LOC100814454 (triacylglycerol lipase OBL1)
- LOC100815520 (triacylglycerol lipase OBL1)
- LOC100816052 (triacylglycerol lipase OBL1)
- LOC102659398 (triacylglycerol lipase OBL1)

MapMan bin: Lipid metabolism > lipid degradation > triacylglycerol lipase activities > diacyl-/triacylglycerol lipase activities > lipase (OBL)
Identifier: 5.7.1.2.3
Parent bin: Lipid metabolism > lipid degradation > triacylglycerol lipase activities > diacyl-/triacylglycerol lipase activities
